Solute transport > carrier-mediated transport > APC-type transporter superfamily > cation:chloride co-transporter *(CCC)
Solanum tuberosum, MapMan bin assignment (Mercator4 v7, UniTato)

Identifier: 24.2.3.9
Parent bin: Solute transport > carrier-mediated transport > APC-type transporter superfamily

Genes assigned to this bin (2):
- Soltu.DM.02G002610
- Soltu.DM.02G013380
